Tyrosine metabolism - Sporomusa carbonis
KEGG pathway scao00350
Organism: Sporomusa carbonis (Prokaryotes > Bacteria > other Bacillota > Sporomusa)
Projected from a reference pathway through KEGG orthologs, so not all of it need apply to this organism.
Class: Metabolism > Amino acid metabolism

Reactions:
* L-Tyrosine <=> 3-(4-Hydroxyphenyl)pyruvate. L-Tyrosine + 2-Oxoglutarate <=> 3-(4-Hydroxyphenyl)pyruvate + L-Glutamate (R00734, EC 2.6.1.9). Catalysed by histidinol-phosphate aminotransferase: hisC_2 (SCACP_27220), hisC_4 (SCACP_35940).
* 2,4-Dihydroxyhept-2-enedioate => Succinate semialdehyde. Succinate semialdehyde + Pyruvate <=> 2,4-Dihydroxyhept-2-enedioate (R01647, EC 4.1.2.52). Catalysed by 4-hydroxy-2-oxoheptanedioate aldolase: garL_1 (SCACP_35660).
